Urea degradation in Coffea arabica

Class: Nitrogen metabolism. Proteins placed by automatic annotation (unreviewed entries).

Sub-pathway: CO(2) and NH(3) from urea (urease route)
Step 1 of 1: urease (EC 3.5.1.5). Genes: LOC113715655 (A0A6P6V1I2), LOC113717950 (A0A6P6V7C1)
  urea + 2 H2O + H(+) = hydrogencarbonate + 2 NH4(+) [RHEA:20557]
